Pathway: beta-Alanine metabolism - Bradyrhizobium dasycarpae
KEGG pathway bdy00410
Organism: Bradyrhizobium dasycarpae (Prokaryotes > Bacteria > Alphaproteobacteria > Bradyrhizobium)
Derived from the reference map by orthology, which does not show that the pathway is active here.
Only part of this genome's gene assignments is listed here.
Class: Metabolism > Metabolism of other amino acids

## Reactions
* beta-Alanine => Pantothenate. ATP + (R)-Pantoate + beta-Alanine <=> AMP + Diphosphate + Pantothenate (R02473, EC 6.3.2.1). Catalysed by pantoate--beta-alanine ligase: panC (ACETMP_09310).
